A KEGG organism pathway
Organism: Puccinia graminis (Eukaryotes > Fungi > Basidiomycetes > Pucciniomycetes)
The steps and any description are KEGG's general ones. This genome's genes are matched to them by orthology.

[Reaction sequence 1 (genes listed for only part of it)]
Step 1: GTP => Formamidopyrimidine nucleoside triphosphate. GTP + H2O <=> Formamidopyrimidine nucleoside triphosphate (R00428, EC 3.5.4.16). Catalysed by GTP cyclohydrolase IA: PGTG_19999.
Step 2: Formamidopyrimidine nucleoside triphosphate => 2,5-Diaminopyrimidine nucleoside triphosphate. Formamidopyrimidine nucleoside triphosphate + H2O <=> 2,5-Diaminopyrimidine nucleoside triphosphate + Formate (R05046, EC 3.5.4.16). Catalysed by GTP cyclohydrolase IA: PGTG_19999.
Step 3: 2,5-Diaminopyrimidine nucleoside triphosphate <=> 2,5-Diamino-6-(5'-triphosphoryl-3',4'-trihydroxy-2'-oxopentyl)-amino-4-oxopyrimidine (R05048, EC 3.5.4.16). Catalysed by GTP cyclohydrolase IA: PGTG_19999.
Step 4: 2,5-Diamino-6-(5'-triphosphoryl-3',4'-trihydroxy-2'-oxopentyl)-amino-4-oxopyrimidine => 7,8-Dihydroneopterin 3'-triphosphate. 7,8-Dihydroneopterin 3'-triphosphate + H2O <=> 2,5-Diamino-6-(5'-triphosphoryl-3',4'-trihydroxy-2'-oxopentyl)-amino-4-oxopyrimidine (R04639, EC 3.5.4.16). Catalysed by GTP cyclohydrolase IA: PGTG_19999.
Step 5: 7,8-Dihydroneopterin 3'-triphosphate => Dihydroneopterin phosphate. Reaction R04638. No gene is listed for this step.
Step 6: Dihydroneopterin phosphate => 7,8-Dihydroneopterin. Reaction R04621. No gene is listed for this step.
- Alternative to steps 5-6: 7,8-Dihydroneopterin 3'-triphosphate => 7,8-Dihydroneopterin. 7,8-Dihydroneopterin 3'-triphosphate + 3 H2O <=> 7,8-Dihydroneopterin + 3 Orthophosphate (R04620, EC 3.1.3.1). Catalysed by alkaline phosphatase: PGTG_09482; alkaline phosphatase D: PGTG_17475, PGTG_18527.
Step 7: 7,8-Dihydroneopterin => 6-(Hydroxymethyl)-7,8-dihydropterin. Reaction R03504. No gene is listed for this step.
Step 8: 6-(Hydroxymethyl)-7,8-dihydropterin => 6-Hydroxymethyl-7,8-dihydropterin diphosphate. ATP + 6-(Hydroxymethyl)-7,8-dihydropterin <=> AMP + 6-Hydroxymethyl-7,8-dihydropterin diphosphate (R03503, EC 2.7.6.3). Catalysed by 2-amino-4-hydroxy-6-hydroxymethyldihydropteridine diphosphokinase / dihydropteroate synthase: PGTG_05359, PGTG_12640.
Step 9: From the product of step 7: 6-(Hydroxymethyl)-7,8-dihydropterin => Dihydropteroate. 6-(Hydroxymethyl)-7,8-dihydropterin + 4-Aminobenzoate <=> Dihydropteroate + H2O (R03066, EC 2.5.1.15). Catalysed by 2-amino-4-hydroxy-6-hydroxymethyldihydropteridine diphosphokinase / dihydropteroate synthase: PGTG_05359, PGTG_12640.
Step 10: From the product of step 8: 6-Hydroxymethyl-7,8-dihydropterin diphosphate => Dihydropteroate. 6-Hydroxymethyl-7,8-dihydropterin diphosphate + 4-Aminobenzoate <=> Diphosphate + Dihydropteroate (R03067, EC 2.5.1.15). Catalysed by 2-amino-4-hydroxy-6-hydroxymethyldihydropteridine diphosphokinase / dihydropteroate synthase: PGTG_05359, PGTG_12640.
Step 11: Dihydropteroate => Dihydrofolate. ATP + Dihydropteroate + L-Glutamate <=> ADP + Orthophosphate + Dihydrofolate (R02237, EC 6.3.2.17). Catalysed by folylpolyglutamate synthase: PGTG_17179.
Step 12: Dihydrofolate <=> Tetrahydrofolate. Tetrahydrofolate + NAD+ <=> Dihydrofolate + NADH + H+ (R00936, EC 1.5.1.3). Catalysed by dihydrofolate reductase: PGTG_11433. Alternatively: Tetrahydrofolate + NADP+ <=> Dihydrofolate + NADPH + H+ (R00939, EC 1.5.1.3). Catalysed by dihydrofolate reductase: PGTG_11433.

[Further reactions]
- GTP => 2,5-Diamino-6-(5-phospho-D-ribosylamino)pyrimidin-4(3H)-one. GTP + 4 H2O <=> Formate + 2,5-Diamino-6-(5-phospho-D-ribosylamino)pyrimidin-4(3H)-one + 2 Orthophosphate (R00425, EC 3.5.4.25). Catalysed by GTP cyclohydrolase II: PGTG_17488, PGTG_18546.
- Dihydrofolate <=> Folate. Dihydrofolate + NAD+ <=> Folate + NADH + H+ (R02235, EC 1.5.1.3). Catalysed by dihydrofolate reductase: PGTG_11433.
- Folate => Tetrahydrofolate. Tetrahydrofolate + 2 NAD+ <=> Folate + 2 NADH + 2 H+ (R00937, EC 1.5.1.3). Catalysed by dihydrofolate reductase: PGTG_11433.
- Tetrahydrofolate <=> THF-L-glutamate. ATP + Tetrahydrofolate + L-Glutamate <=> ADP + Orthophosphate + THF-L-glutamate (R00942, EC 6.3.2.17). Catalysed by folylpolyglutamate synthase: PGTG_17179.
- Folate => Tetrahydrofolate. Tetrahydrofolate + 2 NADP+ <=> Folate + 2 NADPH + 2 H+ (R00940, EC 1.5.1.3). Catalysed by dihydrofolate reductase: PGTG_11433.
- Dihydrofolate <=> Folate. Dihydrofolate + NADP+ <=> Folate + NADPH + H+ (R02236, EC 1.5.1.3). Catalysed by dihydrofolate reductase: PGTG_11433.
- 7,8-Dihydrobiopterin => Tetrahydrobiopterin. Tetrahydrobiopterin + NADP+ <=> 7,8-Dihydrobiopterin + NADPH + H+ (R11765, EC 1.5.1.3). Catalysed by dihydrofolate reductase: PGTG_11433.
- Molybdoenzyme molybdenum cofactor => Thio-molybdenum cofactor. Molybdoenzyme molybdenum cofactor + L-Cysteine + Reduced acceptor + H+ <=> Thio-molybdenum cofactor + L-Alanine + H2O + Acceptor (R11583, EC 2.8.1.9). Catalysed by molybdenum cofactor sulfurtransferase: PGTG_09358.
- Chorismate => 4-Amino-4-deoxychorismate. Chorismate + L-Glutamine <=> 4-Amino-4-deoxychorismate + L-Glutamate (R01716, EC 2.6.1.85). Catalysed by para-aminobenzoate synthetase: PGTG_06012.
- THF-polyglutamate <=> THF-polyglutamate. ATP + THF-polyglutamate(n) + L-Glutamate <=> ADP + Orthophosphate + THF-polyglutamate(n+1) (R04241, EC 6.3.2.17). Catalysed by folylpolyglutamate synthase: PGTG_17179.

This pathway is Folate biosynthesis - Puccinia graminis.
KEGG pathway pgr00790
Class: Metabolism > Metabolism of cofactors and vitamins
